Organism: Microbotryum silenes-dioicae. Proteins placed by automatic annotation (unreviewed entries).

Member: UDP-N-acetylglucosamine--dolichyl-phosphate N-acetylglucosaminephosphotransferase (EC 2.7.8.15). Genes: BQ5605_C009g05486 (BQ5605_C009G05486, A0A2X0N089)
  a di-trans,poly-cis-dolichyl phosphate + UDP-N-acetyl-alpha-D-glucosamine = an N-acetyl-alpha-D-glucosaminyl-diphospho-di-trans,poly-cis-dolichol + UMP [RHEA:13289]
Member: dolichyl-phosphate-mannose--protein mannosyltransferase (EC 2.4.1.109). Genes: BQ5605_C013g07116 (BQ5605_C013G07116, A0A2X0MKB7), BQ5605_C027g10365 (BQ5605_C027G10365, A0A2X0MRG0), BQ5605_C039g11780 (BQ5605_C039G11780, A0A2X0N1D6)
  a di-trans,poly-cis-dolichyl beta-D-mannosyl phosphate + L-seryl-[protein] = 3-O-(alpha-D-mannosyl)-L-seryl-[protein] + a di-trans,poly-cis-dolichyl phosphate + H(+) [RHEA:17377]
  a di-trans,poly-cis-dolichyl beta-D-mannosyl phosphate + L-threonyl-[protein] = 3-O-(alpha-D-mannosyl)-L-threonyl-[protein] + a di-trans,poly-cis-dolichyl phosphate + H(+) [RHEA:53396]
Member: dolichyl-phosphate beta-D-mannosyltransferase (EC 2.4.1.83). Genes: BQ5605_C012g06748 (BQ5605_C012G06748, A0A2X0LS75), BQ5605_C010g05885 (BQ5605_C010G05885, A0A2X0NST5)
  a di-trans,poly-cis-dolichyl phosphate + GDP-alpha-D-mannose = a di-trans,poly-cis-dolichyl beta-D-mannosyl phosphate + GDP [RHEA:21184]
Member: dolichyl-diphosphooligosaccharide--protein glycotransferase (EC 2.4.99.18). Genes: BQ5605_C001g00749 (BQ5605_C001G00749, A0A2X0M7I8)
  a di-trans,poly-cis-dolichyl diphosphooligosaccharide + L-asparaginyl-[protein] = N(4)-(oligosaccharide-(1->4)-N-acetyl-beta-D-glucosaminyl-(1->4)-N-acetyl-beta-D-glucosaminyl)-L-asparaginyl-[protein] + a di-trans,poly-cis-dolichyl diphosphate + H(+) [RHEA:22980]
Member: GDP-Man:Man2GlcNAc2-PP-dolichol alpha-1,6-mannosyltransferase (EC 2.4.1.257); GDP-Man:Man1GlcNAc2-PP-dolichol alpha-1,3-mannosyltransferase (EC 2.4.1.132). Genes: BQ5605_C003g02349 (BQ5605_C003G02349, A0A2X0MVX6)
  an alpha-D-Man-(1->3)-beta-D-Man-(1->4)-beta-D-GlcNAc-(1->4)-alpha-D-GlcNAc-diphospho-di-trans,poly-cis-dolichol + GDP-alpha-D-mannose = an alpha-D-Man-(1->3)-[alpha-D-Man-(1->6)]-beta-D-Man-(1->4)-beta-D-GlcNAc-(1->4)-alpha-D-GlcNAc-diphospho-di-trans,poly-cis-dolichol + GDP + H(+) [RHEA:29519]
  a beta-D-Man-(1->4)-beta-D-GlcNAc-(1->4)-alpha-D-GlcNAc-diphospho-di-trans,poly-cis-dolichol + GDP-alpha-D-mannose = an alpha-D-Man-(1->3)-beta-D-Man-(1->4)-beta-D-GlcNAc-(1->4)-alpha-D-GlcNAc-diphospho-di-trans,poly-cis-dolichol + GDP + H(+) [RHEA:29515]
Member: GDP-Man:Man3GlcNAc2-PP-dolichol alpha-1,2-mannosyltransferase (EC 2.4.1.131). Genes: BQ5605_C018g08643 (BQ5605_C018G08643, A0A2X0LWN1)
  an alpha-D-Man-(1->3)-[alpha-D-Man-(1->6)]-beta-D-Man-(1->4)-beta-D-GlcNAc-(1->4)-alpha-D-GlcNAc-diphospho-di-trans,poly-cis-dolichol + 2 GDP-alpha-D-mannose = an alpha-D-Man-(1->2)-alpha-D-Man-(1->2)-alpha-D-Man-(1->3)-[alpha-D-Man-(1->6)]-beta-D-Man-(1->4)-beta-D-GlcNAc-(1->4)-alpha-D-GlcNAc-diphospho-di-trans,poly-cis-dolichol + 2 GDP + 2 H(+) [RHEA:29523]
Member: dolichyl-P-Man:Man5GlcNAc2-PP-dolichol alpha-1,3-mannosyltransferase (EC 2.4.1.258). Genes: BQ5605_C003g02230 (BQ5605_C003G02230, A0A2X0P3P8)
  an alpha-D-Man-(1->2)-alpha-D-Man-(1->2)-alpha-D-Man-(1->3)-[alpha-D-Man-(1->6)]-beta-D-Man-(1->4)-beta-D-GlcNAc-(1->4)-alpha-D-GlcNAc-diphospho-di-trans,poly-cis-dolichol + a di-trans,poly-cis-dolichyl beta-D-mannosyl phosphate = an alpha-D-Man-(1->2)-alpha-D-Man-(1->2)-alpha-D-Man-(1->3)-[alpha-D-Man-(1->3)-alpha-D-Man-(1->6)]-beta-D-Man-(1->4)-beta-D-GlcNAc-(1->4)-alpha-D-GlcNAc-diphospho-di-trans,poly-cis-dolichol + a di-trans,poly-cis-dolichyl phosphate + H(+) [RHEA:29527]
Member: dolichyl-P-Glc:Glc1Man9GlcNAc2-PP-dolichol alpha-1,3-glucosyltransferase (EC 2.4.1.265). Genes: BQ5605_C016g08115 (BQ5605_C016G08115, A0A2X0LV98)
  an alpha-D-Glc-(1->3)-alpha-D-Man-(1->2)-alpha-D-Man-(1->2)-alpha-D-Man-(1->3)-[alpha-D-Man-(1->2)-alpha-D-Man-(1->3)-[alpha-D-Man-(1->2)-alpha-D-Man-(1->6)]-alpha-D-Man-(1->6)]-beta-D-Man-(1->4)-beta-D-GlcNAc-(1->4)-alpha-D-GlcNAc-diphospho-di-trans,poly-cis-dolichol + a di-trans,poly-cis-dolichyl beta-D-glucosyl phosphate = an alpha-D-Glc-(1->3)-alpha-D-Glc-(1->3)-alpha-D-Man-(1->2)-alpha-D-Man-(1->2)-alpha-D-Man-(1->3)-[alpha-D-Man-(1->2)-alpha-D-Man-(1->3)-[alpha-D-Man-(1->2)-alpha-D-Man-(1->6)]-alpha-D-Man-(1->6)]-beta-D-Man-(1->4)-beta-D-GlcNAc-(1->4)-alpha-D-GlcNAc-diphospho-di-trans,poly-cis-dolichol + a di-trans,poly-cis-dolichyl phosphate + H(+) [RHEA:31307]
Member: ditrans,polycis-polyprenyl diphosphate synthase [(2E,6E)-farnesyl diphosphate specific] (EC 2.5.1.87). Genes: BQ5605_C013g07097 (BQ5605_C013G07097, A0A2X0NTT5)
  n isopentenyl diphosphate + (2E,6E)-farnesyl diphosphate = a di-trans,poly-cis-polyprenyl diphosphate + n diphosphate [RHEA:53008]
Other members. Genes: BQ5605_C003g02344 (BQ5605_C003G02344, A0A2X0M4X2), BQ5605_C001g00377 (BQ5605_C001G00377, A0A2X0M7C5), BQ5605_C023g09693 (BQ5605_C023G09693, A0A2X0MLE1), BQ5605_C028g10561 (BQ5605_C028G10561, A0A2X0MLG8), BQ5605_C020g09077 (BQ5605_C020G09077, A0A2X0MNG3), BQ5605_C032g11104 (BQ5605_C032G11104, A0A2X0N3H0), BQ5605_C002g01044 (BQ5605_C002G01044, A0A2X0NVC0), BQ5605_C015g07895 (BQ5605_C015G07895, A0A2X0NWC5), BQ5605_C016g08230 (BQ5605_C016G08230, A0A2X0NZ50), BQ5605_C001g00131 (BQ5605_C001G00131, A0A2X0NZF9)

Pathway: protein glycosylation (protein modification) in Microbotryum silenes-dioicae.
